MapMan bin: Lipid metabolism > fatty acid metabolism > fatty acid degradation > alternative beta-oxidation > monofunctionial hydroxyacyl-CoA dehydrogenase
Species: Zea mays
Database: MapMan bin assignment (MapMan store resource 537)
Identifier: 5.1.9.3.2
Parent bin: Lipid metabolism > fatty acid metabolism > fatty acid degradation > alternative beta-oxidation

Genes assigned to this bin (1):
- LOC100502333 (uncharacterized LOC100502333)
